Ergothioneine biosynthesis in Streptomyces pristinaespiralis ATCC 25486

Class: Amino-acid biosynthesis. Proteins placed by automatic annotation (unreviewed entries).

Member: glutamate--cysteine ligase (EC 6.3.2.2). Genes: egtA (SSDG_01399, B5H889)
  L-cysteine + L-glutamate + ATP = gamma-L-glutamyl-L-cysteine + ADP + phosphate + H(+) [RHEA:13285]
Member: L-histidine N(alpha)-methyltransferase (EC 2.1.1.44). Genes: egtD (SSDG_01402, B5H892)
  L-histidine + 3 S-adenosyl-L-methionine = hercynine + 3 S-adenosyl-L-homocysteine + 3 H(+) [RHEA:38471]
Member: gamma-glutamyl hercynylcysteine S-oxide synthase (EC 1.14.99.50). Genes: egtB (SSDG_01400, B5H890)
  gamma-L-glutamyl-L-cysteine + hercynine + O2 = gamma-L-glutamyl-hercynylcysteine S-oxide + H2O [RHEA:42672]
Member: gamma-glutamyl hercynylcysteine S-oxide hydrolase (EC 3.5.1.118). Genes: egtC (SSDG_01401, B5H891)
  gamma-L-glutamyl-hercynylcysteine S-oxide + H2O = S-(hercyn-2-yl)-L-cysteine S-oxide + L-glutamate [RHEA:42684]
